Pathway: Glycine, serine and threonine metabolism - Sphingobacterium bambusae
KEGG pathway sbam00260
Organism: Sphingobacterium bambusae (Prokaryotes > Bacteria > Bacteroidota > Sphingobacterium)
Genes are placed on KEGG's reference pathway by orthology. The organism may not use every step.
Only part of this genome's gene assignments is listed here.
Class: Metabolism > Amino acid metabolism

[Threonine biosynthesis, aspartate => homoserine => threonine (module M00018, complete in this genome)]
1. L-Aspartate => 4-Phospho-L-aspartate. ATP + L-Aspartate <=> ADP + 4-Phospho-L-aspartate (R00480, EC 2.7.2.4). Catalysed by aspartate kinase: SCB77_20790, SCB77_20900; bifunctional aspartokinase / homoserine dehydrogenase 1: thrA (SCB77_15880).
2. 4-Phospho-L-aspartate => L-Aspartate 4-semialdehyde. L-Aspartate 4-semialdehyde + Orthophosphate + NADP+ <=> 4-Phospho-L-aspartate + NADPH + H+ (R02291, EC 1.2.1.11). Catalysed by aspartate-semialdehyde dehydrogenase: SCB77_12525.
3. L-Aspartate 4-semialdehyde <=> L-Homoserine. L-Homoserine + NAD+ <=> L-Aspartate 4-semialdehyde + NADH + H+ (R01773, EC 1.1.1.3). Catalysed by homoserine dehydrogenase: SCB77_20255; bifunctional aspartokinase / homoserine dehydrogenase 1: thrA. Alternatively: L-Homoserine + NADP+ <=> L-Aspartate 4-semialdehyde + NADPH + H+ (R01775, EC 1.1.1.3). Catalysed by homoserine dehydrogenase: SCB77_20255; bifunctional aspartokinase / homoserine dehydrogenase 1: thrA.
4. L-Homoserine => O-Phospho-L-homoserine. ATP + L-Homoserine <=> ADP + O-Phospho-L-homoserine (R01771, EC 2.7.1.39). Catalysed by homoserine kinase: SCB77_15885.
5. O-Phospho-L-homoserine => L-Threonine. O-Phospho-L-homoserine + H2O <=> L-Threonine + Orthophosphate (R01466, EC 4.2.3.1). Catalysed by threonine synthase: thrC (SCB77_15890).

[Glycine cleavage system (module M00621, complete in this genome)]
1. Glycine + Lipoylprotein <=> [Protein]-S8-aminomethyldihydrolipoyllysine + CO2 (R03425, EC 1.4.4.2). Catalysed by glycine cleavage system P protein (glycine dehydrogenase): gcvP (SCB77_11395).
2. [Protein]-S8-aminomethyldihydrolipoyllysine + Tetrahydrofolate <=> Dihydrolipoylprotein + 5,10-Methylenetetrahydrofolate + Ammonia (R04125, EC 2.1.2.10). Catalysed by glycine cleavage system T protein (aminomethyltransferase): gcvT (SCB77_11490).
3. Dihydrolipoylprotein => Lipoylprotein. Dihydrolipoylprotein + NAD+ <=> Lipoylprotein + NADH + H+ (R03815, EC 1.8.1.4). Catalysed by dihydrolipoyl dehydrogenase: lpdA (SCB77_07835), lpdA (SCB77_07850).
4. From the substrate of step 2: Glycine + Tetrahydrofolate => Ammonia + 5,10-Methylenetetrahydrofolate. Glycine + Tetrahydrofolate + NAD+ <=> 5,10-Methylenetetrahydrofolate + Ammonia + CO2 + NADH + H+ (R01221, EC 1.4.1.27). Catalysed by glycine cleavage system P protein (glycine dehydrogenase): gcvP; dihydrolipoyl dehydrogenase: lpdA; glycine cleavage system T protein (aminomethyltransferase): gcvT; glycine cleavage system H protein: gcvH (SCB77_11760).

[Serine biosynthesis, glycerate-3P => serine (module M00020, partly present)]
1. 3-Phospho-D-glycerate <=> 3-Phosphonooxypyruvate. 3-Phospho-D-glycerate + NAD+ <=> 3-Phosphonooxypyruvate + NADH + H+ (R01513, EC 1.1.1.95). Catalysed by D-3-phosphoglycerate dehydrogenase / 2-oxoglutarate reductase: SCB77_15445.
2. 3-Phosphonooxypyruvate <=> O-Phospho-L-serine. O-Phospho-L-serine + 2-Oxoglutarate <=> 3-Phosphonooxypyruvate + L-Glutamate (R04173, EC 2.6.1.52). Catalysed by phosphoserine aminotransferase: serC (SCB77_20890).
3. O-Phospho-L-serine => L-Serine. Reaction R00582.

[Further reactions]
* Glycine <=> L-Serine. 5,10-Methylenetetrahydrofolate + Glycine + H2O <=> Tetrahydrofolate + L-Serine (R00945, EC 2.1.2.1). Catalysed by glycine hydroxymethyltransferase: glyA (SCB77_07655).
* L-Serine => Pyruvate. L-Serine <=> Pyruvate + Ammonia (R00220, EC 4.3.1.19). Catalysed by threonine dehydratase: ilvA (SCB77_09425).
* Glycine <=> L-2-Amino-3-oxobutanoic acid. Acetyl-CoA + Glycine <=> CoA + L-2-Amino-3-oxobutanoic acid (R00371, EC 2.3.1.29). Catalysed by glycine C-acetyltransferase: kbl (SCB77_10425).
* L-Threonine => 2-Oxobutanoate. L-Threonine <=> 2-Oxobutanoate + Ammonia (R00996, EC 4.3.1.19). Catalysed by threonine dehydratase: ilvA.
* L-Serine => L-Tryptophan. L-Serine + Indoleglycerol phosphate <=> L-Tryptophan + D-Glyceraldehyde 3-phosphate + H2O (R02722, EC 4.2.1.20). Catalysed by tryptophan synthase alpha chain: trpA (SCB77_07780); tryptophan synthase beta chain: trpB (SCB77_07775).
* 2-Phospho-D-glycerate <=> 3-Phospho-D-glycerate (R01518, EC 5.4.2.12). Catalysed by 2,3-bisphosphoglycerate-independent phosphoglycerate mutase: gpmI (SCB77_17590).

[Modules complete in this genome]
* Threonine biosynthesis, aspartate => homoserine => threonine (M00018)
* Glycine cleavage system (M00621)
